# Two-component system - Legionella pneumophila Corby
KEGG pathway lpc02020
Organism: Legionella pneumophila Corby (Prokaryotes > Bacteria > other Gammaproteobacteria > Legionella)
Projected from a reference pathway through KEGG orthologs, so not all of it need apply to this organism.
Class: Environmental Information Processing > Signal transduction

## Interactions and regulation (reference wiring, genes placed by orthology)
- D-Glucose 6-phosphate is linked to uhpC (relation type not given).
- cpxA activates cpxR by phosphorylation.
- cpxR induces expression of htrA.
- csrA group (csrA, lvrC, csrA-2, LPC_1020 [csrA]) induces expression of gacS_letS.
- gacS_letS activates gacA by phosphorylation.
- Copper is linked to LPC_2579 [cusS] (relation type not given).
- LPC_2579 [cusS] activates LPC_2578 [cusR] by phosphorylation.
- LPC_2578 [cusR] induces expression of cebC/LPC_2241 [cusC], cebB/LPC_2242 [cusB] and cebA/LPC_2243 [cusA].
- L-Noradrenaline/L-Adrenaline activates qseC.
- qseC activates lrpR by phosphorylation.
- lrpR induces expression of fliC, fliA and motA.
- Ubiquinone/Menaquinone/2-Demethylmenaquinone inhibits LPC_1640 [arcB].
- pilS activates the complex of pilR + rpoN by phosphorylation.
- The complex of pilR + rpoN induces expression of pilE.
- L-Noradrenaline/L-Adrenaline is linked to qseC (relation type not given).
- fleQ induces expression of flrB.
- flrB activates fleR by phosphorylation.
- rpoN induces expression of flrB.
- flgM inhibits fliA.

## Genes
- cpxA (LPC_0853): sensor histidine kinase CpxA [K07640; EC 2.7.13.3]
- cpxR (LPC_0854): transcriptional regulatory protein CpxR [K07662]
- htrA (LPC_0747): periplasmic serine protease Do; heat shock protein HtrA [K04771; EC 3.4.21.107]
- LPC_2579: sensor histidine kinase [K07644; EC 2.7.13.3]
- LPC_2578: two component response regulator [K07665]
- LPC_2241: hypothetical protein [K07796]
- cebC (LPC_2262): chemiosmotic efflux system B protein C [K07796]
- LPC_2242: hypothetical protein [K07798]
- cebB (LPC_2261): chemiosmotic efflux system B protein B [K07798]
- LPC_2243: Cation efflux system protein cusA [K07787]
- cebA (LPC_2260): chemiosmotic efflux system B protein A [K07787]
- qseC (LPC_0715): two component sensor kinase [K07645; EC 2.7.13.3]
- lrpR (LPC_0716): DNA-binding response regulator [K07666]
- fliC (LPC_0756): flagellin [K02406]
- fliA (LPC_1223): flagellar biosynthesis sigma factor FliA [K02405]
- motA (LPC_1222): flagellar motor protein MotA [K02556]
- motA (LPC_1785): chemotaxis (motility protein A) transmembrane [K02556]
- LPC_1640: sensory box histidine kinase/response regulator [K07648; EC 2.7.13.3]
- LPC_2932: cytochrome c oxidase assembly protein [K02259; EC 1.17.99.9]
- dnaA (LPC_0001): chromosomal replication initiator protein DnaA [K02313]
- LPC_0560: hypothetical protein [K08641; EC 3.4.13.22]
- LPC_2029: D-alanyl-D-alanine dipeptidase [K08641; EC 3.4.13.22]
- citG (LPC_2046): 2(5'-triphosphoribosyl)-3'-dephosphocoenzyme A synthase CitG, modifier of citrate lyase [K05966; EC 2.4.2.52]
- sfcA (LPC_0705): malate oxidoreductase [K00027; EC 1.1.1.38]
- maeA (LPC_3286): malate dehydrogenase (NAD-linked), malic enzyme [K00027; EC 1.1.1.38]
- uhpC (LPC_1910): hexosephosphate transport [K07783]
- gacS_letS (LPC_1366): sensory box histidine kinase/response regulator [K07678; EC 2.7.13.3]
- gacA (LPC_0493): Legionella transmission activator LetA [K07689]
- csrA (LPC_0169): global regulator (carbon storage regulator) [K03563]
- LPC_1020: carbon storage regulator CsrA [K03563]
- lvrC (LPC_1860): Legionella vir region protein [K03563]
- csrA-2 (LPC_2276): carbon storage regulator [K03563]
- csrA (LPC_2513): global regulator (carbon storage regulator) [K03563]
- csrA (LPC_2813): global regulator (carbon storage regulator) [K03563]
- ampC (LPC_2062): AMPC cephalosporinase [K01467; EC 3.5.2.6]
- glnD (LPC_1154): protein-PII uridylyltransferase [K00990; EC 2.7.7.59]
- glnA (LPC_0780): glutamine synthetase, type I [K01915; EC 6.3.1.2]
- LPC_1721: glutamine synthetase [K01915; EC 6.3.1.2]
- LPC_1024: thiolase [K00626; EC 2.3.1.9]
- atoB (LPC_1269): acyl CoA C-acetyltransferase [K00626; EC 2.3.1.9]
- dctA (LPC_1714): C4-dicarboxylate transport protein [K11103]
- pilS (LPC_0639): sensor protein PilS [K02668; EC 2.7.13.3]
- pilR (LPC_0640): two component response regulator PilR [K02667]
- rpoN (LPC_2867): RNA polymerase signma-54 factor RpoN [K03092]
- pilE (LPC_1368): fimbrial protein, type IV pilin, PilE [K02650]
- pilE (LPC_1369): Tfp pilus assembly protein, major type IV pilin class A [K02650]
- fleQ (LPC_2442): transcriptional regulator FleQ [K10941]
- flrB (LPC_1204): sensor kinase HydH [K10942; EC 2.7.13.3]
- fleR (LPC_1203): sigma 54-dependent response regulator [K10943]
- LPC_1571: hypothetical protein [K10914]
- LPC_0319: glutaminase [K01425; EC 3.5.1.2]
- petA (LPC_0430): ubiquinol-cytochrome c reductase, iron-sulfur subunit [K00411; EC 7.1.1.8]
- petB (LPC_0431): ubiquinol-cytochrome c reductase, cytochrome b [K00412]
- petC (LPC_0432): ubiquinol-cytochrome c reductase, cytochrome c1 [K00413]
- qxtA (LPC_0274): cytochrome D ubiquinol oxidase subunit I [K00425; EC 7.1.1.7]
- cydA (LPC_0670): cytochrome D ubiquinol oxidase, subunit I [K00425; EC 7.1.1.7]
- LPC_0275: hypothetical protein [K00426; EC 7.1.1.7]
- cydB (LPC_0671): cytochrome D ubiquinol oxidase, subunit II [K00426; EC 7.1.1.7]
- tolC (LPC_2595): outer membrane protein TolC [K12340]
- LPC_3230: outer membrane efflux protein [K12340]
- flgM (LPC_2384): negative regulator of flagellin synthesis [K02398]
